Fatty acid beta-oxidation in Acinetobacter gandensis

Class: Lipid metabolism. Proteins placed by automatic annotation (unreviewed entries).

Member: long-chain-acyl-CoA dehydrogenase (EC 1.3.8.8); medium-chain acyl-CoA dehydrogenase (EC 1.3.8.7). Genes: A9J31_07265 (A0A1A7RB41)
  a long-chain 2,3-saturated fatty acyl-CoA + oxidized [electron-transfer flavoprotein] + H(+) = a long-chain (2E)-enoyl-CoA + reduced [electron-transfer flavoprotein] [RHEA:17721]
  a medium-chain 2,3-saturated fatty acyl-CoA + oxidized [electron-transfer flavoprotein] + H(+) = a medium-chain (2E)-enoyl-CoA + reduced [electron-transfer flavoprotein] [RHEA:14477]
Member: acetyl-CoA C-acyltransferase (EC 2.3.1.16). Genes: fadA (A9J31_00480, A0A1A7RF11)
  an acyl-CoA + acetyl-CoA = a 3-oxoacyl-CoA + CoA [RHEA:21564]
Member: 3-hydroxyacyl-CoA dehydrogenase (EC 1.1.1.35). Genes: A9J31_05720 (A0A1A7RAS8), A9J31_00475 (A0A1A7RHB8)
  a (3S)-3-hydroxyacyl-CoA + NAD(+) = a 3-oxoacyl-CoA + NADH + H(+) [RHEA:22432]
